Organism: Mobiluncus holmesii ATCC 35242. Proteins placed by automatic annotation (unreviewed entries).

Sub-pathway: FAD from FMN
Step 1 of 1: FAD synthase (EC 2.7.7.2); riboflavin kinase (EC 2.7.1.26). Genes: ribF (HMPREF0576_0340, E6M258)
  FMN + ATP + H(+) = FAD + diphosphate [RHEA:17237]
  riboflavin + ATP = FMN + ADP + H(+) [RHEA:14357]

Pathway: FAD biosynthesis (cofactor biosynthesis) in Mobiluncus holmesii ATCC 35242.
